Organism: Ricinus communis
Source: CastorbeanCyc enzyme list, placed on PMN pathways by enzyme name (computationally predicted pathway/genome database)

Steps:
1. S-adenosyl-L-methionine + trans-resveratrol => 3-methoxy-4',5-dihydroxy-trans-stilbene + S-adenosyl-L-homocysteine + H+
   enzyme: resveratrol O-methyltransferase, encoded by 29983.T000005, 29983.T000011, 29646.T000073
2. S-adenosyl-L-methionine + 3-methoxy-4',5-dihydroxy-trans-stilbene => pterostilbene + S-adenosyl-L-homocysteine + H+
   enzyme: 3-methoxy-4',5-dihydroxy-trans-stilbene methyltransferase, encoded by 29983.T000005, 29983.T000011, 29646.T000073

Genes (3): 29983.T000005, 29983.T000011, 29646.T000073

The pathway described above is: pterostilbene biosynthesis

Identifier: PWY-6665
Pathway class: Stilbene Biosynthesis
Linked pathways: trans-resveratrol -> resveratrol biosynthesis
Expected taxonomic range: Viridiplantae
Expected taxonomic range: Viridiplantae
References: PMID 18799660, 21116625, 21056131, 20807001

Summary (from the reference record of this pathway):
The compound pterostilbene is a stilbene produced by a number of plants as a defense response compound. Its localization varies in different plant species, it is commonly found in leaves and fruits such as Vitis vinifera and blueberries, in the heartwood of sandalwood trees, and in barks of Guibourtia tessmanii [PMID 12150803]. pterostilbene has been subjected to a number of pharmacological studies because of their known medicinal properties in folk medicine. Its chemical structure is very similar to resveratrol, but because of its double methylated nature it carries higher bioavailability [PMID 21116625], and thus has a higher transport rate into cells. Based on animal studies, pterostilbene has been shown to be effective as an antineoplastic [PMID 21056131] antiinflammatory as well as anti-oxidant agent and all these properties are reviewed in this monograph [PMID 20807001]. In this pathway, the methyltransferase enzymes responsible for the formation of pterostilbene from the precursor resveratrol via resveratrol monomethyl ether has been cloned [PMID 18799660].
